Biosynthesis of siderophore group nonribosomal peptides - Actinokineospora auranticolor
KEGG pathway aaur01053
Organism: Actinokineospora auranticolor (Prokaryotes > Bacteria > Actinomycetota > Actinokineospora)
Projected from a reference pathway through KEGG orthologs, so not all of it need apply to this organism.
Only part of this genome's gene assignments is listed here.
Class: Metabolism > Metabolism of terpenoids and polyketides

Reactions
* Isochorismate => (2S,3S)-2,3-Dihydro-2,3-dihydroxybenzoate. Isochorismate + H2O <=> (2S,3S)-2,3-Dihydro-2,3-dihydroxybenzoate + Pyruvate (R03037, EC 3.3.2.1). Catalysed by bifunctional isochorismate lyase / aryl carrier protein: V5P93_002019, V5P93_002208.
* 2,3-Dihydroxybenzoate => Enterochelin. 6 ATP + 3 2,3-Dihydroxybenzoate + 3 L-Serine <=> Enterochelin + 6 AMP + 6 Diphosphate (R07644, EC 6.3.2.14). Catalysed by bifunctional isochorismate lyase / aryl carrier protein: V5P93_002019, V5P93_002208.
